Pathway: Teichoic acid biosynthesis - Schaalia turicensis
KEGG pathway stuc00552
Organism: Schaalia turicensis (Prokaryotes > Bacteria > Actinomycetota > Schaalia)
Derived from the reference map by orthology, which does not show that the pathway is active here.
Class: Metabolism > Glycan biosynthesis and metabolism

[Reactions]
* CDP-choline + (FucNAc4N)1 (GalNAc)2 (Glc)1 (Rib-ol)1 (P)1 (PP-Und)1 => (Cho)1 (FucNAc4N)1 (GalNAc)2 (Glc)1 (Rib-ol)1 (P)2 (PP-Und)1. CDP-choline + G13199 <=> CMP + G13200 (R12821, EC 2.7.8.-). Catalysed by lipopolysaccharide cholinephosphotransferase: G5S47_05770.
* di-trans,poly-cis-Undecaprenyl diphosphate => di-trans,poly-cis-Undecaprenyl phosphate. di-trans,poly-cis-Undecaprenyl diphosphate + H2O <=> di-trans,poly-cis-Undecaprenyl phosphate + Orthophosphate (R05627, EC 3.6.1.27). Catalysed by undecaprenyl-diphosphatase: G5S47_03520.
* UDP-N-acetyl-D-glucosamine + di-trans,poly-cis-Undecaprenyl phosphate => N-Acetyl-alpha-D-glucosaminyl-diphospho-ditrans,octacis-undecaprenol. UDP-N-acetyl-D-glucosamine + di-trans,poly-cis-Undecaprenyl phosphate <=> N-Acetyl-alpha-D-glucosaminyl-diphospho-ditrans,octacis-undecaprenol + UMP (R12859, EC 2.7.8.33). Catalysed by UDP-GlcNAc:undecaprenyl-phosphate/decaprenyl-phosphate GlcNAc-1-phosphate transferase: G5S47_05015.
